Ethylene biosynthesis and signaling

Organism: Amborella trichopoda
Source: Plant Reactome R-ATR-5225808

Inferred computationally, by protein orthology, from the curated rice pathway; names of forms and residue numbers follow that pathway's proteins.

Part of: Hormone signaling, transport, and metabolism
Contains the pathways:
- Ethylene biosynthesis from methionine
- Ethylene mediated signaling

Genes (sub-pathways included) (6): AMTR_s00036p00235090, EFE, EIN4, LOC18424527, LOC18445561, SAM-2